# Alanine, aspartate and glutamate metabolism - Mycoavidus cysteinexigens
KEGG pathway mcys00250
Organism: Mycoavidus cysteinexigens (Prokaryotes > Bacteria > Betaproteobacteria > Mycoavidus)
Genes are placed on KEGG's reference pathway by orthology. The organism may not use every step.
Class: Metabolism > Amino acid metabolism

Reactions
* L-Glutamate <=> Ammonia + 2-Oxoglutarate. L-Glutamate + NAD+ + H2O <=> 2-Oxoglutarate + Ammonia + NADH + H+ (R00243, EC 1.4.1.3). Catalysed by glutamate dehydrogenase (NAD(P)+): MCB1EB_0367.
* L-Glutamate <=> Ammonia + 2-Oxoglutarate. L-Glutamate + NADP+ + H2O <=> 2-Oxoglutarate + Ammonia + NADPH + H+ (R00248, EC 1.4.1.3). Catalysed by glutamate dehydrogenase (NAD(P)+): MCB1EB_0367.
* L-Glutamate => L-Glutamine. ATP + L-Glutamate + Ammonia <=> ADP + Orthophosphate + L-Glutamine (R00253, EC 6.3.1.2). Catalysed by glutamine synthetase: MCB1EB_1244.
* L-Glutamine => Ammonia + L-Glutamate. L-Glutamine + H2O <=> L-Glutamate + Ammonia (R00256, EC 6.3.5.5). Catalysed by carbamoyl-phosphate synthase large subunit: MCB1EB_2073; carbamoyl-phosphate synthase small subunit: MCB1EB_2074.
* L-Glutamine => Carbamoyl phosphate. 2 ATP + L-Glutamine + HCO3- + H2O <=> 2 ADP + Orthophosphate + L-Glutamate + Carbamoyl phosphate (R00575, EC 6.3.5.5). Catalysed by carbamoyl-phosphate synthase large subunit: MCB1EB_2073; carbamoyl-phosphate synthase small subunit: MCB1EB_2074.
* L-Glutamine => D-Glucosamine 6-phosphate. L-Glutamine + D-Fructose 6-phosphate <=> L-Glutamate + D-Glucosamine 6-phosphate (R00768, EC 2.6.1.16). Catalysed by glutamine---fructose-6-phosphate transaminase (isomerizing): MCB1EB_0090.
* L-Glutamine => 5-Phosphoribosylamine. 5-Phosphoribosylamine + Diphosphate + L-Glutamate <=> L-Glutamine + 5-Phospho-alpha-D-ribose 1-diphosphate + H2O (R01072, EC 2.4.2.14). Catalysed by amidophosphoribosyltransferase: MCB1EB_1854.
* (S)-1-Pyrroline-5-carboxylate <=> L-Glutamate. (S)-1-Pyrroline-5-carboxylate + NAD+ + 2 H2O <=> L-Glutamate + NADH + H+ (R00707, EC 1.2.1.88). Catalysed by RHH-type transcriptional regulator, proline utilization regulon repressor / proline dehydrogenase / delta 1-pyrroline-5-carboxylate dehydrogenase: MCB1EB_0043.
* (S)-1-Pyrroline-5-carboxylate <=> L-Glutamate. (S)-1-Pyrroline-5-carboxylate + NADP+ + 2 H2O <=> L-Glutamate + NADPH + H+ (R00708, EC 1.2.1.88). Catalysed by RHH-type transcriptional regulator, proline utilization regulon repressor / proline dehydrogenase / delta 1-pyrroline-5-carboxylate dehydrogenase: MCB1EB_0043.
* L-Alanine <=> Pyruvate. L-Alanine + 2-Oxoglutarate <=> Pyruvate + L-Glutamate (R00258, EC 2.6.1.2). Catalysed by alanine-synthesizing transaminase: MCB1EB_0474.
* L-Aspartate => Oxaloacetate. L-Aspartate + H2O + Oxygen <=> Oxaloacetate + Ammonia + Hydrogen peroxide (R00357, EC 1.4.3.16). Catalysed by L-aspartate oxidase: MCB1EB_2099.
* L-Asparagine => L-Aspartate. L-Asparagine + H2O <=> L-Aspartate + Ammonia (R00485, EC 3.5.1.1). Catalysed by L-asparaginase: MCB1EB_0849.
* L-Aspartate <=> L-Asparagine. ATP + L-Aspartate + L-Glutamine + H2O <=> AMP + Diphosphate + L-Asparagine + L-Glutamate (R00578, EC 6.3.5.4). Catalysed by asparagine synthase (glutamine-hydrolysing): MCB1EB_1134.
* L-Aspartate => N6-(1,2-Dicarboxyethyl)-AMP. GTP + IMP + L-Aspartate <=> GDP + Orthophosphate + N6-(1,2-Dicarboxyethyl)-AMP (R01135, EC 6.3.4.4). Catalysed by adenylosuccinate synthase: MCB1EB_0742.
* N6-(1,2-Dicarboxyethyl)-AMP => Fumarate. N6-(1,2-Dicarboxyethyl)-AMP <=> Fumarate + AMP (R01083, EC 4.3.2.2). Catalysed by adenylosuccinate lyase: MCB1EB_1990.
* L-Aspartate => N-Carbamoyl-L-aspartate. Carbamoyl phosphate + L-Aspartate <=> Orthophosphate + N-Carbamoyl-L-aspartate (R01397, EC 2.1.3.2). Catalysed by aspartate carbamoyltransferase catalytic subunit: MCB1EB_0520.
* L-Aspartate => N-(L-Arginino)succinate. ATP + L-Citrulline + L-Aspartate <=> AMP + Diphosphate + N-(L-Arginino)succinate (R01954, EC 6.3.4.5). Catalysed by argininosuccinate synthase: MCB1EB_2157.
* N-(L-Arginino)succinate => Fumarate. N-(L-Arginino)succinate <=> Fumarate + L-Arginine (R01086, EC 4.3.2.1). Catalysed by argininosuccinate lyase: MCB1EB_1129.
